One subsystem of Gut microbiome atlas model msp_1048, a genome-scale metabolic model of unclassified Lachnoclostridium (metagenomic species pangenome msp_1048): 3 reactions.
The model file names no subsystems; reactions are grouped by the subsystem or pathway that their identifiers have in BiGG, VMH, KEGG or MetaCyc, so a group may be only a fragment of its pathway.

1. Formamide amidohydrolase, EC 3.5.1.49
   H2O + Formamide → NH3 + Formate  (cytosol)

2. amygdalin beta-glucosidase, EC 3.2.1.117
   H2O + (R)-Amygdalin → D-Glucose + (R)-Prunasin  (cytosol)

3. (R)-Prunasin beta-D-glucohydrolase, EC 3.2.1.118
   H2O + (R)-Prunasin → D-Glucose + Mandelonitrile  (cytosol)

Subsystem: Cyanoamino acid metabolism